L-phenylalanine biosynthesis in Corynebacterium maris DSM 45190

Class: Amino-acid biosynthesis. Proteins placed by automatic annotation (unreviewed entries).

Sub-pathway: phenylpyruvate from prephenate
Step 1 of 1: prephenate dehydratase (EC 4.2.1.51). Genes: B841_12095 (S5TM30)
  prephenate + H(+) = 3-phenylpyruvate + CO2 + H2O [RHEA:21648]
